Organism: Thalassolituus oleivorans MIL-1. Proteins placed by automatic annotation (unreviewed entries).

Other members. Genes: acpP (TOL_1649, M5DRG1)

Pathway: KDO(2)-lipid A biosynthesis (glycolipid biosynthesis) in Thalassolituus oleivorans MIL-1.
